Organism: Cryptococcus deuterogattii R265. Proteins placed by automatic annotation (unreviewed entries).

Other members. Genes: CNBG_1889 (A0A095D449)

Pathway: L-tryptophan biosynthesis (amino-acid biosynthesis) in Cryptococcus deuterogattii R265.
